EMBL GEMs Cellulomonas carbonis T26: Glycerophospholipid metabolism
Organism: Cellulomonas carbonis T26
79 reactions and 11 genes.
The model file names no subsystems; reactions are grouped by the subsystem or pathway that their identifiers have in BiGG, VMH, KEGG or MetaCyc, so a group may be only a fragment of its pathway.

- 1,2-Diacyl-sn-glycerol (dihexadecanoyl, n-C16:0) + ATP → ADP + H+ + 1,2-dihexadecanoyl-sn-glycerol 3-phosphate in the cytosol. Diacylglycerol kinase (n-C16:0) (EC 2.7.1.107), no gene assigned.
- CTP + H+ + 1,2-dihexadecanoyl-sn-glycerol 3-phosphate → CDP-1,2-dihexadecanoylglycerol + Diphosphate in the cytosol. CDP-diacylglycerol synthetase (n-C16:0) (EC 2.7.7.41), encoded by WP_052426082.1.
- CDP-1,2-dihexadecanoylglycerol + Glycerol 3-phosphate → CMP + H+ + Phosphatidylglycerophosphate (dihexadecanoyl, n-C16:0) in the cytosol. Phosphatidylglycerol synthase (n-C16:0) (EC 2.7.8.5), encoded by WP_081978497.1 or WP_081978569.1.
- H2O + Phosphatidylglycerophosphate (dihexadecanoyl, n-C16:0) → Phosphatidylglycerol (dihexadecanoyl, n-C16:0) + Phosphate in the cytosol. Phosphatidylglycerol phosphate phosphatase (n-C16:0) (EC 3.1.3.27), encoded by WP_081978737.1.
- Sn-Glycero-3-phosphoethanolamine + H2O → Ethanolamine + Glycerol 3-phosphate + H+ in the cytosol. Glycerophosphodiester phosphodiesterase (Glycerophosphoethanolamine) (EC 3.1.4.46), encoded by WP_052426150.1.
- Dodecanoyl-ACP (n-C12:0ACP) + Glycerol 3-phosphate → 1-dodecanoyl-sn-glycerol 3-phosphate + Acyl carrier protein in the cytosol. Glycerol-3-phosphate acyltransferase (C12:0) (EC 2.3.1.15), no gene assigned.
- 1-dodecanoyl-sn-glycerol 3-phosphate + Dodecanoyl-ACP (n-C12:0ACP) → Acyl carrier protein + 1,2-didodecanoyl-sn-glycerol 3-phosphate in the cytosol. 1-tetradecanoyl-sn-glycerol 3-phosphate O-acyltransferase (n-C12:0) (EC 2.3.1.51), encoded by WP_043607541.1 or WP_043610024.1.
- CTP + H+ + 1,2-didodecanoyl-sn-glycerol 3-phosphate → CDP-1,2-didodecanoylglycerol + Diphosphate in the cytosol. CDP-diacylglycerol synthetase (n-C12:0) (EC 2.7.7.41), no gene assigned.
- CDP-1,2-didodecanoylglycerol + Glycerol 3-phosphate → CMP + H+ + Phosphatidylglycerophosphate (didodecanoyl, n-C12:0) in the cytosol. Phosphatidylglycerol synthase (n-C12:0) (EC 2.7.8.5), no gene assigned.
- H2O + Phosphatidylglycerophosphate (didodecanoyl, n-C12:0) → Phosphatidylglycerol (didodecanoyl, n-C12:0) + Phosphate in the cytosol. Phosphatidylglycerol phosphate phosphatase (n-C14:0) (EC 3.1.3.27), encoded by WP_081978737.1.
- Glycerol 3-phosphate + Myristoyl-ACP (n-C14:0ACP) → 1-tetradecanoyl-sn-glycerol 3-phosphate + Acyl carrier protein in the cytosol. Glycerol-3-phosphate acyltransferase (C14:0) (EC 2.3.1.15), no gene assigned.
- 1-tetradecanoyl-sn-glycerol 3-phosphate + Myristoyl-ACP (n-C14:0ACP) → Acyl carrier protein + 1,2-ditetradecanoyl-sn-glycerol 3-phosphate in the cytosol. 1-tetradecanoyl-sn-glycerol 3-phosphate O-acyltransferase (n-C14:0) (EC 2.3.1.51), encoded by WP_043607541.1 or WP_043610024.1.
- CTP + H+ + 1,2-ditetradecanoyl-sn-glycerol 3-phosphate → CDP-1,2-ditetradecanoylglycerol + Diphosphate in the cytosol. CDP-diacylglycerol synthetase (n-C14:0) (EC 2.7.7.41), no gene assigned.
- CDP-1,2-ditetradecanoylglycerol + Glycerol 3-phosphate → CMP + H+ + Phosphatidylglycerophosphate (ditetradecanoyl, n-C14:0) in the cytosol. Phosphatidylglycerol synthase (n-C14:0), no gene assigned.
- H2O + Phosphatidylglycerophosphate (ditetradecanoyl, n-C14:0) → Phosphatidylglycerol (ditetradecanoyl, n-C14:0) + Phosphate in the cytosol. Phosphatidylglycerol phosphate phosphatase (n-C14:0), encoded by WP_081978737.1.
- Glycerol 3-phosphate + Cis-tetradec-7-enoyl-[acyl-carrier protein] (n-C14:1) → 1-tetradec-7-enoyl-sn-glycerol 3-phosphate + Acyl carrier protein in the cytosol. Glycerol-3-phosphate acyltransferase (C14:1) (EC 2.3.1.15), no gene assigned.
- 1-tetradec-7-enoyl-sn-glycerol 3-phosphate + Cis-tetradec-7-enoyl-[acyl-carrier protein] (n-C14:1) → Acyl carrier protein + 1,2-ditetradec-7-enoyl-sn-glycerol 3-phosphate in the cytosol. 1-tetradec-7-enoyl-sn-glycerol 3-phosphate O-acyltransferase (n-C14:1) (EC 2.3.1.51), encoded by WP_043607541.1 or WP_043610024.1.
- CTP + H+ + 1,2-ditetradec-7-enoyl-sn-glycerol 3-phosphate → CDP-1,2-ditetradec-7-enoylglycerol + Diphosphate in the cytosol. CDP-diacylglycerol synthetase (n-C14:1) (EC 2.7.7.41), no gene assigned.
- CDP-1,2-ditetradec-7-enoylglycerol + Glycerol 3-phosphate → CMP + H+ + Phosphatidylglycerophosphate (ditetradec-7-enoyl, n-C14:1) in the cytosol. Phosphatidylglycerol synthase (n-C14:1), no gene assigned.
- Glycerol 3-phosphate + Palmitoyl-ACP (n-C16:0ACP) → 1-hexadecanoyl-sn-glycerol 3-phosphate + Acyl carrier protein in the cytosol. Glycerol-3-phosphate acyltransferase (C16:0) (EC 2.3.1.15), no gene assigned.
- 1-hexadecanoyl-sn-glycerol 3-phosphate + Palmitoyl-ACP (n-C16:0ACP) → Acyl carrier protein + 1,2-dihexadecanoyl-sn-glycerol 3-phosphate in the cytosol. 1-hexadecanoyl-sn-glycerol 3-phosphate O-acyltransferase (n-C16:0) (EC 2.3.1.51), encoded by WP_043606900.1 or WP_043607541.1 or WP_043610024.1.
- Glycerol 3-phosphate + Cis-hexadec-9-enoyl-[acyl-carrier protein] (n-C16:1) → 1-hexadec-9-enoyl-sn-glycerol 3-phosphate + Acyl carrier protein in the cytosol. Glycerol-3-phosphate acyltransferase (C16:1) (EC 2.3.1.15), no gene assigned.
- 1-hexadec-9-enoyl-sn-glycerol 3-phosphate + Cis-hexadec-9-enoyl-[acyl-carrier protein] (n-C16:1) → Acyl carrier protein + 1,2-dihexadec-9-enoyl-sn-glycerol 3-phosphate in the cytosol. 1-hexadec-7-enoyl-sn-glycerol 3-phosphate O-acyltransferase (n-C16:1) (EC 2.3.1.51), encoded by WP_043607541.1 or WP_043610024.1.
- CTP + H+ + 1,2-dihexadec-9-enoyl-sn-glycerol 3-phosphate → CDP-1,2-dihexadec-9-enoylglycerol + Diphosphate in the cytosol. CDP-diacylglycerol synthetase (n-C16:1) (EC 2.7.7.41), no gene assigned.
- CDP-1,2-dihexadec-9-enoylglycerol + Glycerol 3-phosphate → CMP + H+ + Phosphatidylglycerophosphate (dihexadec-9-enoyl, n-C16:1) in the cytosol. Phosphatidylglycerol synthase (n-C16:1) (EC 2.7.8.5), no gene assigned.
- Glycerol 3-phosphate + Octadecanoyl-ACP (n-C18:0ACP) → 1-octadecanoyl-sn-glycerol 3-phosphate + Acyl carrier protein in the cytosol. Glycerol-3-phosphate acyltransferase (C18:0) (EC 2.3.1.15), no gene assigned.
- 1-octadecanoyl-sn-glycerol 3-phosphate + Octadecanoyl-ACP (n-C18:0ACP) → Acyl carrier protein + 1,2-dioctadecanoyl-sn-glycerol 3-phosphate in the cytosol. 1-octadecanoyl-sn-glycerol 3-phosphate O-acyltransferase (n-C18:0) (EC 2.3.1.51), encoded by WP_043607541.1 or WP_043610024.1.
- CTP + H+ + 1,2-dioctadecanoyl-sn-glycerol 3-phosphate → CDP-1,2-dioctadecanoylglycerol + Diphosphate in the cytosol. CDP-diacylglycerol synthetase (n-C18:0) (EC 2.7.7.41), no gene assigned.
- CDP-1,2-dioctadecanoylglycerol + Glycerol 3-phosphate → CMP + H+ + Phosphatidylglycerophosphate (dioctadecanoyl, n-C18:0) in the cytosol. Phosphatidylglycerol synthase (n-C18:0) (EC 2.7.8.5), no gene assigned.
- H2O + Phosphatidylglycerophosphate (dioctadecanoyl, n-C18:0) → Phosphatidylglycerol (dioctadecanoyl, n-C18:0) + Phosphate in the cytosol. Phosphatidylglycerol phosphate phosphatase (n-C18:0) (EC 3.1.3.27), encoded by WP_081978737.1.
- Glycerol 3-phosphate + Cis-octadec-11-enoyl-[acyl-carrier protein] (n-C18:1) → 1-octadec-11-enoyl-sn-glycerol 3-phosphate + Acyl carrier protein in the cytosol. Glycerol-3-phosphate acyltransferase (C18:1) (EC 2.3.1.15), no gene assigned.
- 1-octadec-11-enoyl-sn-glycerol 3-phosphate + Cis-octadec-11-enoyl-[acyl-carrier protein] (n-C18:1) → Acyl carrier protein + 1,2-dioctadec-11-enoyl-sn-glycerol 3-phosphate in the cytosol. 1-octadec-7-enoyl-sn-glycerol 3-phosphate O-acyltransferase (n-C18:1) (EC 2.3.1.51), encoded by WP_043607541.1 or WP_043610024.1.
- CTP + H+ + 1,2-dioctadec-11-enoyl-sn-glycerol 3-phosphate → CDP-1,2-dioctadec-11-enoylglycerol + Diphosphate in the cytosol. CDP-diacylglycerol synthetase (n-C18:1) (EC 2.7.7.41), no gene assigned.
- CDP-1,2-dioctadec-11-enoylglycerol + Glycerol 3-phosphate → CMP + H+ + Phosphatidylglycerophosphate (dioctadec-11-enoyl, n-C18:1) in the cytosol. Phosphatidylglycerol synthase (n-C18:1) (EC 2.7.8.5), no gene assigned.
- Glycerol 3-phosphate + NAD+ ⇌ Dihydroxyacetone phosphate + H+ + NADH in the cytosol. Glycerol-3-phosphate dehydrogenase (NAD) (EC 1.1.1.94), encoded by WP_043607523.1 or WP_052426297.1.
- 2-Acyl-sn-glycero-3-phosphoglycerol (n-C12:0) + H2O → Dodecanoate (n-C12:0) + Glycerophosphoglycerol + H+ in the cytosol. Lysophospholipase L2 (2-acylglycerophosphoglycerol, n-C12:0), no gene assigned.
- 2-Acyl-sn-glycero-3-phosphoethanolamine (n-C12:0) + ATP + Dodecanoate (n-C12:0) → AMP + Phosphatidylethanolamine (didodecanoyl, n-C12:0) + Diphosphate in the cytosol. 2-acyl-glycerophospho-ethanolamine acyltransferase (n-C12:0), encoded by WP_081978843.1.
- 2-Acyl-sn-glycero-3-phosphoglycerol (n-C12:0) + ATP + Dodecanoate (n-C12:0) → AMP + Phosphatidylglycerol (didodecanoyl, n-C12:0) + Diphosphate in the cytosol. 2-acyl-glycerophospho-glycerol acyltransferase (n-C12:0), encoded by WP_081978843.1.
- Glycerophosphoglycerol + H2O → Glycerol + Glycerol 3-phosphate + H+ in the cytosol. Glycerophosphodiester phosphodiesterase (Glycerophosphoglycerol) (EC 3.1.4.46), encoded by WP_052426150.1.
- 2-Acyl-sn-glycero-3-phosphoglycerol (n-C14:0) + H2O → Glycerophosphoglycerol + H+ + Tetradecanoate (n-C14:0) in the cytosol. Lysophospholipase L2 (2-acylglycerophosphoglycerol, n-C14:0), no gene assigned.
- 2-Acyl-sn-glycero-3-phosphoethanolamine (n-C14:0) + ATP + Tetradecanoate (n-C14:0) → AMP + Phosphatidylethanolamine (ditetradecanoyl, n-C14:0) + Diphosphate in the cytosol. 2-acyl-glycerophospho-ethanolamine acyltransferase (n-C14:0), encoded by WP_081978843.1.
- 2-Acyl-sn-glycero-3-phosphoglycerol (n-C14:0) + ATP + Tetradecanoate (n-C14:0) → AMP + Phosphatidylglycerol (ditetradecanoyl, n-C14:0) + Diphosphate in the cytosol. 2-acyl-glycerophospho-glycerol acyltransferase (n-C14:0), encoded by WP_081978843.1.
- 2-Acyl-sn-glycero-3-phosphoglycerol (n-C14:1) + H2O → Glycerophosphoglycerol + H+ + Tetradecenoate (n-C14:1) in the cytosol. Lysophospholipase L2 (2-acylglycerophosphoglycerol, n-C14:1), no gene assigned.
- 2-Acyl-sn-glycero-3-phosphoethanolamine (n-C14:1) + ATP + Tetradecenoate (n-C14:1) → AMP + Phosphatidylethanolamine (ditetradec-7-enoyl, n-C14:1) + Diphosphate in the cytosol. 2-acyl-glycerophospho-ethanolamine acyltransferase (n-C14:1), encoded by WP_081978843.1.
- 2-Acyl-sn-glycero-3-phosphoglycerol (n-C14:1) + ATP + Tetradecenoate (n-C14:1) → AMP + Phosphatidylglycerol (ditetradec-7-enoyl, n-C14:1) + Diphosphate in the cytosol. 2-acyl-glycerophospho-glycerol acyltransferase (n-C14:1), encoded by WP_081978843.1.
- 2-Acyl-sn-glycero-3-phosphoglycerol (n-C16:0) + H2O → Glycerophosphoglycerol + H+ + Hexadecanoate (n-C16:0) in the cytosol. Lysophospholipase L2 (2-acylglycerophosphoglycerol, n-C16:0), no gene assigned.
- 2-Acyl-sn-glycero-3-phosphoethanolamine (n-C16:0) + ATP + Hexadecanoate (n-C16:0) → AMP + Phosphatidylethanolamine (dihexadecanoyl, n-C16:0) + Diphosphate in the cytosol. 2-acyl-glycerophospho-ethanolamine acyltransferase (n-C16:0) (EC 2.3.1.40), encoded by WP_081978843.1.
- 2-Acyl-sn-glycero-3-phosphoglycerol (n-C16:0) + ATP + Hexadecanoate (n-C16:0) → AMP + Phosphatidylglycerol (dihexadecanoyl, n-C16:0) + Diphosphate in the cytosol. 2-acyl-glycerophospho-glycerol acyltransferase (n-C16:0), encoded by WP_081978843.1.
- 2-Acyl-sn-glycero-3-phosphoglycerol (n-C16:1) + H2O → Glycerophosphoglycerol + H+ + Hexadecenoate (n-C16:1) in the cytosol. Lysophospholipase L2 (2-acylglycerophosphoglycerol, n-C16:1), no gene assigned.
- 2-Acyl-sn-glycero-3-phosphoethanolamine (n-C16:1) + ATP + Hexadecenoate (n-C16:1) → AMP + Phosphatidylethanolamine (dihexadec-9enoyl, n-C16:1) + Diphosphate in the cytosol. 2-acyl-glycerophospho-ethanolamine acyltransferase (n-C16:1), encoded by WP_081978843.1.
- 2-Acyl-sn-glycero-3-phosphoglycerol (n-C16:1) + ATP + Hexadecenoate (n-C16:1) → AMP + Phosphatidylglycerol (dihexadec-9-enoyl, n-C16:1) + Diphosphate in the cytosol. 2-acyl-glycerophospho-glycerol acyltransferase (n-C16:1), encoded by WP_081978843.1.
- 2-Acyl-sn-glycero-3-phosphoglycerol (n-C18:0) + H2O → Glycerophosphoglycerol + H+ + Octadecanoate (n-C18:0) in the cytosol. Lysophospholipase L2 (2-acylglycerophosphoglycerol, n-C18:0), no gene assigned.
- 2-Acyl-sn-glycero-3-phosphoethanolamine (n-C18:0) + ATP + Octadecanoate (n-C18:0) → AMP + Phosphatidylethanolamine (dioctadecanoyl, n-C18:0) + Diphosphate in the cytosol. 2-acyl-glycerophospho-ethanolamine acyltransferase (n-C18:0) (EC 2.3.1.40), encoded by WP_081978843.1.
- 2-Acyl-sn-glycero-3-phosphoglycerol (n-C18:0) + ATP + Octadecanoate (n-C18:0) → AMP + Phosphatidylglycerol (dioctadecanoyl, n-C18:0) + Diphosphate in the cytosol. 2-acyl-glycerophospho-glycerol acyltransferase (n-C18:0), encoded by WP_081978843.1.
- 2-Acyl-sn-glycero-3-phosphoglycerol (n-C18:1) + H2O → Glycerophosphoglycerol + H+ + Octadecenoate (n-C18:1) in the cytosol. Lysophospholipase L2 (2-acylglycerophosphoglycerol, n-C18:1), no gene assigned.
- 2-Acyl-sn-glycero-3-phosphoethanolamine (n-C18:1) + ATP + Octadecenoate (n-C18:1) → AMP + Phosphatidylethanolamine (dioctadec-11-enoyl, n-C18:1) + Diphosphate in the cytosol. 2-acyl-glycerophospho-ethanolamine acyltransferase (n-C18:1), encoded by WP_081978843.1.
- 2-Acyl-sn-glycero-3-phosphoglycerol (n-C18:1) + ATP + Octadecenoate (n-C18:1) → AMP + Phosphatidylglycerol (dioctadec-11-enoyl, n-C18:1) + Diphosphate in the cytosol. 2-acyl-glycerophospho-glycerol acyltransferase (n-C18:1), encoded by WP_081978843.1.
- H2O + Phosphatidylglycerophosphate (ditetradec-7-enoyl, n-C14:1) → Phosphatidylglycerol (ditetradec-7-enoyl, n-C14:1) + Phosphate in the periplasm. Phosphatidylglycerol phosphate phosphatase (periplasm, n-C14:1), encoded by WP_081978737.1.
- H2O + Phosphatidylglycerol (ditetradec-7-enoyl, n-C14:1) → 2-Acyl-sn-glycero-3-phosphoglycerol (n-C14:1) + H+ + Tetradecenoate (n-C14:1) in the periplasm. Phospholipase A1 (phosphatidylglycerol, n-C14:1) (periplasm), no gene assigned.
- H2O + Phosphatidylglycerophosphate (dihexadecanoyl, n-C16:0) → Phosphatidylglycerol (dihexadecanoyl, n-C16:0) + Phosphate in the periplasm. Phosphatidylglycerol phosphate phosphatase (periplasm, n-C16:0) (EC 3.1.3.27), encoded by WP_081978737.1.
- 2 Phosphatidylglycerol (dihexadecanoyl, n-C16:0) ⇌ Cardiolipin (tetrahexadecanoyl, n-C16:0) + Glycerol in the periplasm. Cardiolipin synthase (periplasmic, n-C16:0), no gene assigned.
- Cardiolipin (tetrahexadecanoyl, n-C16:0) + H2O → H+ + 1,2-dihexadecanoyl-sn-glycerol 3-phosphate + Phosphatidylglycerol (dihexadecanoyl, n-C16:0) in the periplasm. Cardiolipin hydrolase (periplasm, n-C16:0), no gene assigned.
- H2O + 1,2-dihexadecanoyl-sn-glycerol 3-phosphate → 1,2-Diacyl-sn-glycerol (dihexadecanoyl, n-C16:0) + Phosphate in the periplasm. Phosphatidate phosphatase (periplasmic, n-C16:0) (EC 3.1.3.4), encoded by WP_081978737.1.
- H2O + Phosphatidylglycerol (dihexadecanoyl, n-C16:0) → 2-Acyl-sn-glycero-3-phosphoglycerol (n-C16:0) + H+ + Hexadecanoate (n-C16:0) in the periplasm. Phospholipase A1 (phosphatidylglycerol, n-C16:0) (periplasm), no gene assigned.
- H2O + Phosphatidylglycerophosphate (dihexadec-9-enoyl, n-C16:1) → Phosphatidylglycerol (dihexadec-9-enoyl, n-C16:1) + Phosphate in the periplasm. Phosphatidylglycerol phosphate phosphatase (periplasm, n-C16:1) (EC 3.1.3.27), encoded by WP_081978737.1.
- H2O + Phosphatidylglycerol (dihexadec-9-enoyl, n-C16:1) → 2-Acyl-sn-glycero-3-phosphoglycerol (n-C16:1) + H+ + Hexadecenoate (n-C16:1) in the periplasm. Phospholipase A1 (phosphatidylglycerol, n-C16:1) (periplasm), no gene assigned.
- H2O + Phosphatidylglycerophosphate (dioctadec-11-enoyl, n-C18:1) → Phosphatidylglycerol (dioctadec-11-enoyl, n-C18:1) + Phosphate in the periplasm. Phosphatidylglycerol phosphate phosphatase (periplasm, n-C18:1) (EC 3.1.3.27), encoded by WP_081978737.1.
- H2O + Phosphatidylglycerol (dioctadec-11-enoyl, n-C18:1) → 2-Acyl-sn-glycero-3-phosphoglycerol (n-C18:1) + H+ + Octadecenoate (n-C18:1) in the periplasm. Phospholipase A1 (phosphatidylglycerol, n-C18:1) (periplasm), no gene assigned.
- H2O + Phosphatidylethanolamine (didodecanoyl, n-C12:0) → 2-Acyl-sn-glycero-3-phosphoethanolamine (n-C12:0) + Dodecanoate (n-C12:0) + H+ in the periplasm. Phospholipase A1 (phosphatidylethanolamine, n-C12:0) (periplasm), no gene assigned.
- H2O + Phosphatidylethanolamine (ditetradecanoyl, n-C14:0) → 2-Acyl-sn-glycero-3-phosphoethanolamine (n-C14:0) + H+ + Tetradecanoate (n-C14:0) in the periplasm. Phospholipase A1 (phosphatidylethanolamine, n-C14:0) (periplasm), no gene assigned.
- H2O + Phosphatidylethanolamine (ditetradec-7-enoyl, n-C14:1) → 2-Acyl-sn-glycero-3-phosphoethanolamine (n-C14:1) + H+ + Tetradecenoate (n-C14:1) in the periplasm. Phospholipase A1 (phosphatidylethanolamine, n-C14:1) (periplasm), no gene assigned.
- H2O + Phosphatidylethanolamine (dihexadecanoyl, n-C16:0) → 2-Acyl-sn-glycero-3-phosphoethanolamine (n-C16:0) + H+ + Hexadecanoate (n-C16:0) in the periplasm. Phospholipase A1 (phosphatidylethanolamine, n-C16:0) (periplasm) (EC 3.1.1.32), no gene assigned.
- H2O + Phosphatidylethanolamine (dihexadec-9enoyl, n-C16:1) → 2-Acyl-sn-glycero-3-phosphoethanolamine (n-C16:1) + H+ + Hexadecenoate (n-C16:1) in the periplasm. Phospholipase A1 (phosphatidylethanolamine, n-C16:1) (periplasm), no gene assigned.
- H2O + Phosphatidylethanolamine (dioctadecanoyl, n-C18:0) → 2-Acyl-sn-glycero-3-phosphoethanolamine (n-C18:0) + H+ + Octadecanoate (n-C18:0) in the periplasm. Phospholipase A1 (phosphatidylethanolamine, n-C18:0) (periplasm) (EC 3.1.1.32), no gene assigned.
- H2O + Phosphatidylethanolamine (dioctadec-11-enoyl, n-C18:1) → 2-Acyl-sn-glycero-3-phosphoethanolamine (n-C18:1) + H+ + Octadecenoate (n-C18:1) in the periplasm. Phospholipase A1 (phosphatidylethanolamine, n-C18:1) (periplasm), no gene assigned.
- H2O + Phosphatidylglycerol (didodecanoyl, n-C12:0) → 2-Acyl-sn-glycero-3-phosphoglycerol (n-C12:0) + Dodecanoate (n-C12:0) + H+ in the periplasm. Phospholipase A1 (phosphatidylglycerol, n-C12:0) (periplasm), no gene assigned.
- H2O + Phosphatidylglycerol (ditetradecanoyl, n-C14:0) → 2-Acyl-sn-glycero-3-phosphoglycerol (n-C14:0) + H+ + Tetradecanoate (n-C14:0) in the periplasm. Phospholipase A1 (phosphatidylglycerol, n-C14:0) (periplasm), no gene assigned.
- H2O + Phosphatidylglycerol (dioctadecanoyl, n-C18:0) → 2-Acyl-sn-glycero-3-phosphoglycerol (n-C18:0) + H+ + Octadecanoate (n-C18:0) in the periplasm. Phospholipase A1 (phosphatidylglycerol, n-C18:0) (periplasm), no gene assigned.
- 5 H+ + 3 NADH + Sulfite → 3 H2O + Hydrogen sulfide + 3 NAD+ in the cytosol. Sulfite reductase, no gene assigned.